lipid-dependent phytate biosynthesis II (via Ins(1,3,4)P3)

Organism: Zea mays P39
Source: MaizeGDB_E2P2_P39 E2P2 pathway table (computationally predicted pathway/genome database)

Identifier: PWY-4562
Synonyms: lipid-dependent phytic acid biosynthesis II (via Ins(1,3,4)P3); lipid-dependent InsP6 biosynthesis II (via Ins(1,3,4)P3)
Pathway class: Cyclitol Degradation; Cyclitols Biosynthesis
Linked pathways: D-myo-inositol 1,3,4,5,6-pentakisphosphate -> lipid-dependent phytate biosynthesis I (via Ins(1,4,5)P3)

Summary (from the reference record of this pathway):
General Information: Phytate (phytic acid) is the most abundant myo-inositol phosphate (hexakisphosphate) in plant cells. Phytate serves as a storage form of myo-inositol, phosphate and mineral nutrients for utilization during seed germination and seedling growth. It is deposited within single-membrane storage organelles referred to as protein bodies and is usually present as mixed complexes with minerals (K+, Mg2+, Ca2+, Fe2+, Zn2+) known as phytin [PMID 11590064, 8744268]. Up to 80% of the total seed phosphorus is stored in phytin [PMID 15700415]. Although phytate is found in large quantities in seeds, it is also present in other plant tissues and organs such as pollen, roots, tuber and turions (for review see [PMID 14568069]). The potential of phytate to form very stable complexes with mineral and proteins confers upon this molecule its notorious antinutritional properties. Humans and monogastric animals lack the hydrolytic phytases in their digestive tract. Therefore, the high concentrations of phytate in food grains and its ability to chelate mineral cations compromise mineral absorption. Undigested phytate in animal waste also contributes to eutrophication and environmental phosphorus pollution [PMID 11590064, 11906835]. Currently, little is known of the biosynthesis of phytate. There appears to be several routes of synthesis: a lipid-dependent route which uses Ins(1,4,5)P3 produced from phosphatidylinositol 4,5-biphosphate hydrolysis by phospholipase C (see phospholipases), and a lipid-independent route relying on the phosphorylation of myo-inositol or Ins(3)P. This Pathway in Plants: In this pathway, phytate is also obtained from the successive phosphorylation of Ins(1,4,5)P3 released from PtdIns(4,5)P2 (phosphatidylinositol 4,5-biphosphate) by the action of a specific phospholipase C, as is the case in lipid-dependent phytate biosynthesis I (via Ins(1,4,5)P3). The utilization of lipid-derived Ins(1,4,5)P3, however, is indirect in that it first requires the conversion of Ins(1,4,5)P3 to Ins(1,3,4)P3. This presumably occurs through the action of a 3-kinase which produces Ins(1,3,4,5)P4, which is then hydrolyzed by a 5-phosphatase to produce Ins(1,3,4)P3 [PMID 14568069]. Ins(1,3,4)P3 is then converted by a type of Ins trisphosphate kinases which do not recognize Ins(1,4,5)P3 as substrate: an Ins(1,3,4)P3 5-/6-kinase. The following phosphorylation steps are catalyzed by the same enzymes used in lipid-dependent phytate biosynthesis I (via Ins(1,4,5)P3): an Ins(1,4,5)P3 3-/5-/6-kinase, which in Arabidopsis thaliana is encoded by two genes, AtIPK2α andAtIPK2β; and an inositol polyphosphate 2-kinase, encoded by the Arabidopsis AtIPK1 gene. All of these proteins can catalyze the conversion of several inositol phosphates.

Reactions in order:
1. D-myo-inositol (1,3,4)-trisphosphate + ATP => H+ + D-myo-inositol (1,3,4,6)-tetrakisphosphate + ADP (EC 2.7.1.159; 2.7.1.133-RXN)
   no enzyme is linked to this step in the database
2. D-myo-inositol (1,3,4,6)-tetrakisphosphate + ATP => H+ + 1D-myo-inositol (1,2,3,4,6)-pentakisphosphate + ADP (EC 2.7.1; RXN-7185)
   no enzyme is linked to this step in the database
3. 1D-myo-inositol (1,2,3,4,6)-pentakisphosphate + ATP => H+ + phytate + ADP (EC 2.7.1.140; RXN-7186)
   no enzyme is linked to this step in the database
4. D-myo-inositol (1,3,4)-trisphosphate + ATP => H+ + D-myo-inositol (1,3,4,5)-tetrakisphosphate + ADP (EC 2.7.1.159; 2.7.1.139-RXN)
   enzyme: inositol-1,3,4-trisphosphate 5/6-kinase, encoded by Zm00040ab026080, Zm00040ab027010, Zm00040ab059350, Zm00040ab119930, Zm00040ab149430, Zm00040ab155100, Zm00040ab245320, Zm00040ab257300, Zm00040ab286510, Zm00040ab295360, Zm00040ab339190, Zm00040ab388620, Zm00040ab397360, Zm00040ab424400
5. D-myo-inositol (1,3,4,5)-tetrakisphosphate + ATP => H+ + D-myo-inositol 1,3,4,5,6-pentakisphosphate + ADP (EC 2.7.1.151; RXN-7184)
   enzyme: inositol-polyphosphate multikinase, encoded by Zm00040ab081240, Zm00040ab226240, Zm00040ab243340, Zm00040ab245300, Zm00040ab258950, Zm00040ab295380, Zm00040ab322930, Zm00040ab421770, Zm00040ab421780
6. D-myo-inositol (1,3,4,6)-tetrakisphosphate + ATP => H+ + D-myo-inositol 1,3,4,5,6-pentakisphosphate + ADP (EC 2.7.1.140; 2.7.1.140-RXN)
   enzyme: inositol-tetrakisphosphate 5-kinase, encoded by Zm00040ab081240, Zm00040ab226240, Zm00040ab243340, Zm00040ab245300, Zm00040ab258950, Zm00040ab295380, Zm00040ab322930, Zm00040ab421770, Zm00040ab421780
   follows step 1
7. ATP + D-myo-inositol 1,3,4,5,6-pentakisphosphate => ADP + phytate + H+ (EC 2.7.1.158; RXN-7163)
   enzyme: inositol-pentakisphosphate 2-kinase, encoded by Zm00040ab071710, Zm00040ab460870
   follows step 5

Genes (25): Zm00040ab026080, Zm00040ab027010, Zm00040ab059350, Zm00040ab119930, Zm00040ab149430, Zm00040ab155100, Zm00040ab245320, Zm00040ab257300, Zm00040ab286510, Zm00040ab295360, Zm00040ab339190, Zm00040ab388620, Zm00040ab397360, Zm00040ab424400, Zm00040ab081240, Zm00040ab226240, Zm00040ab243340, Zm00040ab245300, Zm00040ab258950, Zm00040ab295380, Zm00040ab322930, Zm00040ab421770, Zm00040ab421780, Zm00040ab071710, Zm00040ab460870
